7,8-dihydroneopterin triphosphate biosynthesis in Sporocytophaga myxococcoides

Class: Cofactor biosynthesis. Proteins placed by automatic annotation (unreviewed entries).

Sub-pathway: 7,8-dihydroneopterin triphosphate from GTP
Step 1 of 1: GTP cyclohydrolase I (EC 3.5.4.16). Genes: folE (MYP_2303, A0A098LDP8), folE (MYP_3271, A0A098LHY5)
  GTP + H2O = 7,8-dihydroneopterin 3'-triphosphate + formate + H(+) [RHEA:17473]
